A KEGG organism pathway
Organism: Bifidobacterium lemurum (Prokaryotes > Bacteria > Actinomycetota > Bifidobacterium)
The steps and any description are KEGG's general ones. This genome's genes are matched to them by orthology.

[Genes]
* BL8807_01210: undecaprenyl/decaprenyl-phosphate alpha-N-acetylglucosaminyl 1-phosphate transferase [K02851; EC 2.7.8.33, 2.7.8.35]
* BL8807_02010: serine acetyltransferase [K00640; EC 2.3.1.30]

Name of this pathway: Exopolysaccharide biosynthesis - Bifidobacterium lemurum
KEGG pathway blem00543
Class: Metabolism > Glycan biosynthesis and metabolism
